Protein sumoylation in Buceros rhinoceros silvestris

Class: Protein modification. Proteins placed by automatic annotation (unreviewed entries).

Other members. Genes: N320_08387 (A0A091GYM9), N320_06254 (A0A091HAH5), N320_00262 (A0A091HET0), N320_01605 (A0A091HET2), N320_06068 (A0A091HGN2)
